# O-Antigen repeat unit biosynthesis - Sporosarcina pasteurii
KEGG pathway spae00542
Organism: Sporosarcina pasteurii (Prokaryotes > Bacteria > Bacilli > Sporosarcina)
Genes are placed on KEGG's reference pathway by orthology. The organism may not use every step.
Only part of this genome's gene assignments is listed here.
Class: Metabolism > Glycan biosynthesis and metabolism

Genes
- E2C16_10065: undecaprenyl/decaprenyl-phosphate alpha-N-acetylglucosaminyl 1-phosphate transferase [K02851; EC 2.7.8.33, 2.7.8.35]
